MapMan bin: Protein modification > phosphorylation > CMGC protein kinase superfamily > CDK protein kinase families > protein kinase (CDKB)
Species: Triticum turgidum
Database: MapMan bin assignment (PLAZA 5.0)
Identifier: 18.4.3.1.2
Parent bin: Protein modification > phosphorylation > CMGC protein kinase superfamily > CDK protein kinase families

Genes assigned to this bin (4):
TRITD4Av1G154400, TRITD5Av1G110620, TRITD5Bv1G091840, TRITD7Av1G094300
